Lipid metabolism > lipid A biosynthesis > lipid-A-disaccharide synthase (LpxB)
Cardamine hirsuta, MapMan bin assignment (PLAZA 5.0)

Identifier: 5.6.4
Parent bin: Lipid metabolism > lipid A biosynthesis

Genes assigned to this bin (1):
- CARHR102490
